alpha-Linolenic acid metabolism - Desulfuromonas versatilis
KEGG pathway dve00592
Organism: Desulfuromonas versatilis (Prokaryotes > Bacteria > Thermodesulfobacteriota > Desulfuromonas)
Genes are placed on KEGG's reference pathway by orthology. The organism may not use every step.
Class: Metabolism > Lipid metabolism

## Reactions
- 3-Oxo-OPC8-CoA => OPC6-CoA. OPC6-CoA + Acetyl-CoA <=> CoA + 3-Oxo-OPC8-CoA (R07891, EC 2.3.1.16). Catalysed by acetyl-CoA acyltransferase: DESUT3_29120, DESUT3_06180.
- 3-Oxo-OPC6-CoA => OPC4-CoA. OPC4-CoA + Acetyl-CoA <=> CoA + 3-Oxo-OPC6-CoA (R07895, EC 2.3.1.16). Catalysed by acetyl-CoA acyltransferase: DESUT3_29120, DESUT3_06180.
- 3-Oxo-OPC4-CoA => (+)-7-Isojasmonic acid CoA. (+)-7-Isojasmonic acid CoA + Acetyl-CoA <=> CoA + 3-Oxo-OPC4-CoA (R07899, EC 2.3.1.16). Catalysed by acetyl-CoA acyltransferase: DESUT3_29120, DESUT3_06180.
- Phosphatidylcholine => (9Z,12Z,15Z)-Octadecatrienoic acid. Phosphatidylcholine + H2O <=> 1-Acyl-sn-glycero-3-phosphocholine + (9Z,12Z,15Z)-Octadecatrienoic acid (R07859, EC 3.1.1.4). Catalysed by phospholipase A1/A2: DESUT3_16870.
- Phosphatidylcholine => (9Z,12Z,15Z)-Octadecatrienoic acid. Phosphatidylcholine + H2O <=> 2-Acyl-sn-glycero-3-phosphocholine + (9Z,12Z,15Z)-Octadecatrienoic acid (R07860, EC 3.1.1.32). Catalysed by phospholipase A1/A2: DESUT3_16870.
